A KEGG organism pathway
Organism: Corynebacterium gottingense (Prokaryotes > Bacteria > Actinomycetota > Corynebacterium)
Projected from a reference pathway through KEGG orthologs, so not all of it need apply to this organism.
Only part of this genome's gene assignments is listed here.

Reaction sequence 1:
Step 1: beta-D-Glucose 6-phosphate => D-Glucono-1,5-lactone 6-phosphate. beta-D-Glucose 6-phosphate + NADP+ <=> D-Glucono-1,5-lactone 6-phosphate + NADPH + H+ (R02736, EC 1.1.1.363, 1.1.1.49). Catalysed by glucose-6-phosphate 1-dehydrogenase: zwf (CGOTT_06220). Alternatively: beta-D-Glucose 6-phosphate + NAD+ <=> D-Glucono-1,5-lactone 6-phosphate + NADH + H+ (R10907, EC 1.1.1.363). Catalysed by glucose-6-phosphate 1-dehydrogenase: zwf.
Step 2: D-Glucono-1,5-lactone 6-phosphate => 6-Phospho-D-gluconate. D-Glucono-1,5-lactone 6-phosphate + H2O <=> 6-Phospho-D-gluconate (R02035, EC 3.1.1.31). Catalysed by 6-phosphogluconolactonase: pgl (CGOTT_06230).
Step 3: 6-Phospho-D-gluconate => D-Ribulose 5-phosphate. 6-Phospho-D-gluconate + NADP+ <=> D-Ribulose 5-phosphate + CO2 + NADPH + H+ (R01528, EC 1.1.1.44). Catalysed by 6-phosphogluconate dehydrogenase: gndA (CGOTT_05820). Alternatively: 6-Phospho-D-gluconate + NAD+ <=> D-Ribulose 5-phosphate + CO2 + NADH + H+ (R10221, EC 1.1.1.343). Catalysed by 6-phosphogluconate dehydrogenase: gndA.
Step 4: D-Ribulose 5-phosphate <=> D-Xylulose 5-phosphate (R01529, EC 5.1.3.1). Catalysed by ribulose-phosphate 3-epimerase: rpe (CGOTT_06285).
Step 5: From the product of step 3: D-Ribulose 5-phosphate <=> D-Ribose 5-phosphate. D-Ribose 5-phosphate <=> D-Ribulose 5-phosphate (R01056, EC 5.3.1.6). Catalysed by ribose 5-phosphate isomerase B: rpiB (CGOTT_09280).
Step 6: D-Ribose 5-phosphate + D-Xylulose 5-phosphate <=> Sedoheptulose 7-phosphate + D-Glyceraldehyde 3-phosphate. Sedoheptulose 7-phosphate + D-Glyceraldehyde 3-phosphate <=> D-Ribose 5-phosphate + D-Xylulose 5-phosphate (R01641, EC 2.2.1.1). Catalysed by transketolase: tkt (CGOTT_06210).
Step 7: Sedoheptulose 7-phosphate + D-Glyceraldehyde 3-phosphate <=> D-Erythrose 4-phosphate + D-Fructose 6-phosphate (R08575, EC 2.2.1.2). Catalysed by transaldolase: tal (CGOTT_06215).
Step 8: D-Erythrose 4-phosphate + D-Xylulose 5-phosphate <=> D-Fructose 6-phosphate + D-Glyceraldehyde 3-phosphate. D-Fructose 6-phosphate + D-Glyceraldehyde 3-phosphate <=> D-Erythrose 4-phosphate + D-Xylulose 5-phosphate (R01067, EC 2.2.1.1). Catalysed by transketolase: tkt.
Step 9: D-Fructose 6-phosphate <=> alpha-D-Glucose 6-phosphate. alpha-D-Glucose 6-phosphate <=> D-Fructose 6-phosphate (R13199, EC 5.3.1.9). Catalysed by glucose-6-phosphate isomerase: pgi (CGOTT_03500).
Step 10: alpha-D-Glucose 6-phosphate <=> beta-D-Glucose 6-phosphate (R02739, EC 5.3.1.9). Catalysed by glucose-6-phosphate isomerase: pgi.

Reaction sequence 2 (genes listed for only part of it):
Step 1: D-Ribulose 5-phosphate + Formaldehyde <=> D-arabino-Hex-3-ulose 6-phosphate. Reaction R05338.
Step 2: D-arabino-Hex-3-ulose 6-phosphate <=> D-Fructose 6-phosphate. Reaction R05339.
Step 3: D-Fructose 6-phosphate => D-Fructose 1,6-bisphosphate. ATP + D-Fructose 6-phosphate <=> ADP + D-Fructose 1,6-bisphosphate (R00756, EC 2.7.1.11). Catalysed by ATP-dependent phosphofructokinase / diphosphate-dependent phosphofructokinase: pfkA (CGOTT_05080).
Step 4: D-Fructose 1,6-bisphosphate <=> D-Glyceraldehyde 3-phosphate. D-Fructose 1,6-bisphosphate <=> Glycerone phosphate + D-Glyceraldehyde 3-phosphate (R01068, EC 4.1.2.13). Catalysed by fructose-bisphosphate aldolase, class II: fba (CGOTT_10375).

Further reactions:
* D-Ribose 5-phosphate <=> 5-Phospho-alpha-D-ribose 1-diphosphate. ATP + D-Ribose 5-phosphate <=> AMP + 5-Phospho-alpha-D-ribose 1-diphosphate (R01049, EC 2.7.6.1). Catalysed by ribose-phosphate pyrophosphokinase: prs (CGOTT_03945).
* D-Fructose 6-phosphate <=> D-Fructose 1,6-bisphosphate. Diphosphate + D-Fructose 6-phosphate <=> Orthophosphate + D-Fructose 1,6-bisphosphate (R00764, EC 2.7.1.90). Catalysed by ATP-dependent phosphofructokinase / diphosphate-dependent phosphofructokinase: pfkA.
* D-Fructose 1,6-bisphosphate => D-Fructose 6-phosphate. D-Fructose 1,6-bisphosphate + H2O <=> D-Fructose 6-phosphate + Orthophosphate (R00762, EC 3.1.3.11). Catalysed by fructose-1,6-bisphosphatase II: glpX (CGOTT_04100).
* alpha-D-Glucose 6-phosphate <=> beta-D-Fructose 6-phosphate (R02740, EC 5.3.1.9). Catalysed by glucose-6-phosphate isomerase: pgi.
* D-Ribose <=> D-Ribose 5-phosphate. ATP + D-Ribose <=> ADP + D-Ribose 5-phosphate (R01051, EC 2.7.1.15). Catalysed by ribokinase: rbsK (CGOTT_09005).
* alpha-D-Ribose 1-phosphate <=> D-Ribose 5-phosphate (R01057, EC 5.4.2.2). Catalysed by phosphoglucomutase: pgm (CGOTT_09610).
* Deoxyribose <=> 2-Deoxy-D-ribose 5-phosphate. 2-Deoxy-D-ribose 5-phosphate + ADP <=> Deoxyribose + ATP (R02750, EC 2.7.1.15). Catalysed by ribokinase: rbsK.

Name of this pathway: Pentose phosphate pathway - Corynebacterium gottingense
KEGG pathway cgoi00030
Class: Metabolism > Carbohydrate metabolism

The pentose phosphate pathway is a process of glucose turnover that produces NADPH as reducing equivalents and pentoses as essential parts of nucleotides. There are two different phases in the pathway. One is irreversible oxidative phase in which glucose-6P is converted to ribulose-5P by oxidative decarboxylation, and NADPH is generated. The other is reversible non-oxidative phase in which phosphorylated sugars are interconverted to generate xylulose-5P, ribulose-5P, and ribose-5P. Phosphoribosyl pyrophosphate (PRPP) formed from ribose-5P is an activated compound used in the biosynthesis of histidine and purine/pyrimidine nucleotides. This pathway map also shows the Entner-Doudoroff pathway where 6-P-gluconate is dehydrated and then cleaved into pyruvate and glyceraldehyde-3P.

Modules complete in this genome:
* Pentose phosphate pathway (Pentose phosphate cycle) (M00004)
* PRPP biosynthesis, ribose-5P => PRPP (M00005)
* Pentose phosphate pathway, oxidative phase, glucose-6P => ribulose-5P (M00006)
* Pentose phosphate pathway, non-oxidative phase, fructose-6P => ribose-5P (M00007)
